# Homologous recombination - Methanococcus maripaludis OS7
KEGG pathway mmao03440
Organism: Methanococcus maripaludis OS7 (Prokaryotes > Archaea > Methanobacteriota > Methanococcus)
The steps and any description are KEGG's general ones. This genome's genes are matched to them by orthology.
Class: Genetic Information Processing > Replication and repair

## Genes
  recJ (MMOS7_05890): single-stranded-DNA-specific exonuclease [K07462; EC 3.1.-.-]
  recJ (MMOS7_17950): single-stranded-DNA-specific exonuclease [K07462; EC 3.1.-.-]
  MMOS7_07990: putative ATPase [K03655; EC 5.6.2.4]
  rpa (MMOS7_11270): replication factor A [K07466]
